Ligand: Pag.B10G002194.2.v3.1
Organism: Populus alba x Populus glandulosa

Receptors in cell-cell communication lists:
1. Pag.A11G000792.1.v3.1: listed by PlantPhoneDB; from orthologs